One subsystem of AGORA2 Proteiniphilum acetatigenes DSM 18083, a genome-scale metabolic model of Proteiniphilum acetatigenes DSM 18083, version 2.01: 102 reactions and 98 genes.
Reactions are grouped by the subsystem they have in other AGORA2 strains.

1. Demand for ATP, Cytosolic
   ATP + H2O => ADP + H+ + phosphate  (cytoplasm)

2. DNA replication
   => DNA replication  (cytoplasm)
   Genes: unknown gene and (F597_RS0115070 or F597_RS0114410) and F597_RS0117185 and unknown gene and (F597_RS0102960 or F597_RS0106275) and F597_RS0104115 and F597_RS0112065 and F597_RS0110580 and F597_RS0103400 and F597_RS0104135 and F597_RS0107365 and F597_RS0103540 and unknown gene and F597_RS0107200 and F597_RS0109730 and unknown gene and F597_RS0116300 and F597_RS0101620 and F597_RS0113250 and unknown genes and F597_RS0116415 and unknown gene

3. Protein biosynthesis
   => Protein biosynthesis  (cytoplasm)
   Genes: F597_RS0118945 and F597_RS0106430 and F597_RS0118940 and F597_RS0106500 and F597_RS0102440 and F597_RS0104090 and F597_RS0112110 and F597_RS0118915 and F597_RS0116340 and F597_RS0116320 and F597_RS0118605 and F597_RS0101310 and F597_RS0106490 and F597_RS0118930 and unknown gene and F597_RS0118975 and F597_RS0119020 and F597_RS0107585 and F597_RS21915 and F597_RS0104085 and F597_RS0118985 and F597_RS0113040 and F597_RS0101755 and F597_RS0119260 and F597_RS0115105 and F597_RS0118955 and F597_RS0106495 and F597_RS0104795 and F597_RS0118960 and F597_RS0107580 and F597_RS0118980 and F597_RS0119600 and F597_RS0118990 and F597_RS0103935 and F597_RS0116345 and F597_RS0119005 and F597_RS0109585 and F597_RS0119605 and F597_RS0109590 and F597_RS20220 and unknown gene and F597_RS0118920 and F597_RS0119025 and F597_RS0105605 and unknown gene and F597_RS0104095 and F597_RS0116330 and F597_RS21285 and F597_RS0107180 and F597_RS0118890 and F597_RS0102305 and F597_RS0118995 and unknown gene and F597_RS0107190 and F597_RS0110000 and F597_RS0111935 and F597_RS0118405 and F597_RS0118880 and F597_RS0119000 and F597_RS0104165 and F597_RS22155 and F597_RS0118965 and F597_RS0109430 and F597_RS0118925 and F597_RS0118935 and F597_RS0118970 and F597_RS0118885 and F597_RS0109060 and F597_RS0118950 and unknown genes and F597_RS0104360 and F597_RS0119010 and F597_RS0116580 and F597_RS0118910 and F597_RS0101460 and F597_RS0105600

4. RNA transcription
   => RNA transcription  (cytoplasm)
   Genes: F597_RS20455 and F597_RS0106510 and unknown gene and F597_RS0118875 and unknown gene and F597_RS0105235 and F597_RS0104425 and unknown gene and F597_RS0104465 and F597_RS0105275 and F597_RS0115195 and F597_RS0106505 and unknown gene

Boundary reactions, cytoplasm, leaves the system: 5-deoxyribose.

Boundary reactions, extracellular, both ways: 1,2-Diacyl-sn-glycerol (dioctadecanoyl, n-C18:0); meso-2,6-Diaminoheptanedioate; 7-Aminoclonazepam; Acetate; Adenosine; Adenosylcobalamin; L-alanine; 7-Amino Nitrozepam; D-Arabinose; L-arabinose; Arabinotriose; L-arginine; Brivudine; (E)-5-(2-Bromovinyl)Uracil; benzoate; Benzamide; calcium(2+); Cob(I)alamin; Cob(II)alamin; Cadmium; Chloramphenicol; Choline; Chloride; Carbon dioxide; Co2+; chromate; Cu2+; Cytidine; Clonazepam; 2-deoxyadenosine; Deoxycytidine; Gemcitabine; 2,2-Difluorodeoxyuridine; Deoxyguanosine; Deoxyinosine; Deoxyuridine; Fe2+; Fe3+; Ferrichrome; Formate; D-Fructose; D-Galactose; D-Galacturonate; glycolaldehyde; D-glucuronate; L-glutamate; Glycine; Glycerol; Guanosine; Reduced glutathione; proton; Water; Hydrogen sulfide; Hg2+; Hypoxanthine; Indole; Inosine; potassium; Lactulose; L-leucine; mannotriose (beta-1,4); magnesium; Mn2+; Nitrous oxide; Sodium; Nitrosochloramphenicol; Ammonium; Nitric oxide; Nitrazepam, Benzalin, Neozepam; O2; Ornithine; Lead; Protoheme; hydrogenphosphate; Propionate; Diphosphate; Pyruvate; R406; R788 (Fostamatinib); L-Rhamnose; L-serine; Siroheme; sulfate; Spermidine; Sorivudine; Stachyose; Succinate; Thiamin; L-threonine; Thymidine; thiosulfate(2-); uracil; Uridine; aldehydo-D-xylose; Zinc.

Boundary reactions, cytoplasm, both ways: Produced biomass; Peptidoglycan polymer (n-1 subunits).

Subsystem: Exchange/demand reaction